# Phytohormone action > strigolactone > biosynthesis > carotenoid cleavage dioxygenase (CCD8)

Organism: Physcomitrium patens
Source: MapMan bin assignment (PLAZA 5.0)

Genes assigned to this bin (1):
- LOC112283943 (carotenoid cleavage dioxygenase 8 homolog B, chloroplastic)

Identifier: 11.9.1.3
Parent bin: Phytohormone action > strigolactone > biosynthesis
